MapMan bin: Protein modification > lipidation > N-terminal myristoylation > N-myristoyltransferase
Species: Carica papaya
Database: MapMan bin assignment (PLAZA 5.0)
Identifier: 18.3.1.1
Parent bin: Protein modification > lipidation > N-terminal myristoylation

Genes assigned to this bin (1):
- Cpa.g.sc800.3
